Pathway: Alanine, aspartate and glutamate metabolism - Tahibacter amnicola
KEGG pathway tamn00250
Organism: Tahibacter amnicola (Prokaryotes > Bacteria > other Gammaproteobacteria > Tahibacter)
Derived from the reference map by orthology, which does not show that the pathway is active here.
Class: Metabolism > Amino acid metabolism

## Reactions
* L-Glutamate <=> Ammonia + 2-Oxoglutarate. L-Glutamate + NAD+ + H2O <=> 2-Oxoglutarate + Ammonia + NADH + H+ (R00243, EC 1.4.1.2). Catalysed by glutamate dehydrogenase: N4264_22775.
* L-Glutamate <=> Ammonia + 2-Oxoglutarate. L-Glutamate + NADP+ + H2O <=> 2-Oxoglutarate + Ammonia + NADPH + H+ (R00248, EC 1.4.1.13). Catalysed by glutamate synthase (NADPH) large chain: gltB (N4264_02075); glutamate synthase (NADPH) small chain: N4264_02080.
* L-Glutamine + 2-Oxoglutarate => L-Glutamate. 2 L-Glutamate + NADP+ <=> L-Glutamine + 2-Oxoglutarate + NADPH + H+ (R00114, EC 1.4.1.13). Catalysed by glutamate synthase (NADPH) large chain: gltB; glutamate synthase (NADPH) small chain: N4264_02080.
* L-Glutamate => L-Glutamine. ATP + L-Glutamate + Ammonia <=> ADP + Orthophosphate + L-Glutamine (R00253, EC 6.3.1.2). Catalysed by glutamine synthetase: glnA (N4264_01165).
* L-Glutamine => Ammonia + L-Glutamate. L-Glutamine + H2O <=> L-Glutamate + Ammonia (R00256, EC 3.5.1.2, 6.3.5.5). Catalysed by glutaminase: N4264_24485; carbamoyl-phosphate synthase large subunit: carB (N4264_16870); carbamoyl-phosphate synthase small subunit: carA (N4264_16885).
* L-Glutamine => Carbamoyl phosphate. 2 ATP + L-Glutamine + HCO3- + H2O <=> 2 ADP + Orthophosphate + L-Glutamate + Carbamoyl phosphate (R00575, EC 6.3.5.5). Catalysed by carbamoyl-phosphate synthase large subunit: carB; carbamoyl-phosphate synthase small subunit: carA.
* 2-Oxoglutaramate => 2-Oxoglutarate. 2-Oxoglutaramate + H2O <=> 2-Oxoglutarate + Ammonia (R00269, EC 3.5.1.3). Catalysed by omega-amidase: N4264_10320.
* L-Glutamine => D-Glucosamine 6-phosphate. L-Glutamine + D-Fructose 6-phosphate <=> L-Glutamate + D-Glucosamine 6-phosphate (R00768, EC 2.6.1.16). Catalysed by glutamine---fructose-6-phosphate transaminase (isomerizing): glmS (N4264_03465), N4264_04770.
* L-Glutamine => 5-Phosphoribosylamine. 5-Phosphoribosylamine + Diphosphate + L-Glutamate <=> L-Glutamine + 5-Phospho-alpha-D-ribose 1-diphosphate + H2O (R01072, EC 2.4.2.14). Catalysed by amidophosphoribosyltransferase: purF (N4264_19690).
* (S)-1-Pyrroline-5-carboxylate <=> L-Glutamate. (S)-1-Pyrroline-5-carboxylate + NAD+ + 2 H2O <=> L-Glutamate + NADH + H+ (R00707, EC 1.2.1.88). Catalysed by RHH-type transcriptional regulator, proline utilization regulon repressor / proline dehydrogenase / delta 1-pyrroline-5-carboxylate dehydrogenase: putA (N4264_03060).
* (S)-1-Pyrroline-5-carboxylate <=> L-Glutamate. (S)-1-Pyrroline-5-carboxylate + NADP+ + 2 H2O <=> L-Glutamate + NADPH + H+ (R00708, EC 1.2.1.88). Catalysed by RHH-type transcriptional regulator, proline utilization regulon repressor / proline dehydrogenase / delta 1-pyrroline-5-carboxylate dehydrogenase: putA.
* L-Alanine <=> Pyruvate. L-Alanine + 2-Oxoglutarate <=> Pyruvate + L-Glutamate (R00258, EC 2.6.1.2). Catalysed by alanine-synthesizing transaminase: N4264_05735.
* Pyruvate => L-Alanine. L-Alanine + NAD+ + H2O <=> Pyruvate + Ammonia + NADH + H+ (R00396, EC 1.4.1.1). Catalysed by alanine dehydrogenase: ald (N4264_10460).
* 2-Oxosuccinamate => Oxaloacetate. 2-Oxosuccinamate + H2O <=> Oxaloacetate + Ammonia (R00348, EC 3.5.1.3). Catalysed by omega-amidase: N4264_10320.
* L-Aspartate <=> Oxaloacetate. L-Aspartate + 2-Oxoglutarate <=> Oxaloacetate + L-Glutamate (R00355, EC 2.6.1.1). Catalysed by aspartate aminotransferase: N4264_21800.
* L-Aspartate => Oxaloacetate. L-Aspartate + H2O + Oxygen <=> Oxaloacetate + Ammonia + Hydrogen peroxide (R00357, EC 1.4.3.16). Catalysed by L-aspartate oxidase: N4264_23380.
* L-Asparagine => L-Aspartate. L-Asparagine + H2O <=> L-Aspartate + Ammonia (R00485, EC 3.5.1.1). Catalysed by L-asparaginase: N4264_22435; L-asparaginase / beta-aspartyl-peptidase: N4264_22880.
* L-Aspartate <=> L-Asparagine. ATP + L-Aspartate + L-Glutamine + H2O <=> AMP + Diphosphate + L-Asparagine + L-Glutamate (R00578, EC 6.3.5.4). Catalysed by asparagine synthase (glutamine-hydrolysing): asnB (N4264_16435), N4264_16445, asnB (N4264_16700), asnB (N4264_16715), asnB (N4264_23665).
* L-Aspartate => N6-(1,2-Dicarboxyethyl)-AMP. GTP + IMP + L-Aspartate <=> GDP + Orthophosphate + N6-(1,2-Dicarboxyethyl)-AMP (R01135, EC 6.3.4.4). Catalysed by adenylosuccinate synthase: N4264_09370.
* N6-(1,2-Dicarboxyethyl)-AMP => Fumarate. N6-(1,2-Dicarboxyethyl)-AMP <=> Fumarate + AMP (R01083, EC 4.3.2.2). Catalysed by adenylosuccinate lyase: purB (N4264_12430).
* L-Aspartate => N-Carbamoyl-L-aspartate. Carbamoyl phosphate + L-Aspartate <=> Orthophosphate + N-Carbamoyl-L-aspartate (R01397, EC 2.1.3.2). Catalysed by aspartate carbamoyltransferase catalytic subunit: N4264_06820.
* L-Aspartate => N-(L-Arginino)succinate. ATP + L-Citrulline + L-Aspartate <=> AMP + Diphosphate + N-(L-Arginino)succinate (R01954, EC 6.3.4.5). Catalysed by argininosuccinate synthase: N4264_10080.
* N-(L-Arginino)succinate => Fumarate. N-(L-Arginino)succinate <=> Fumarate + L-Arginine (R01086, EC 4.3.2.1). Catalysed by argininosuccinate lyase: N4264_10100.

## Compounds on the reference map, across all species
Ammonia; Pyruvate; L-Glutamate; 2-Oxoglutarate; Oxaloacetate; L-Alanine; Succinate; L-Aspartate; L-Glutamine; Fumarate; L-Asparagine; Citrate; Carbamoyl phosphate; Succinate semialdehyde; 4-Aminobutanoate; D-Glucosamine 6-phosphate; D-Aspartate; N-Carbamoyl-L-aspartate; 2-Oxoglutaramate; N-Acetyl-L-aspartate; 2-Oxosuccinamate; 5-Phosphoribosylamine; N-(L-Arginino)succinate; N6-(1,2-Dicarboxyethyl)-AMP; (S)-1-Pyrroline-5-carboxylate; N-Acetylaspartylglutamate; beta-Citryl-L-glutamate; N-Acetylaspartylglutamylglutamate

## Related pathways
* Glycolysis / Gluconeogenesis; Citrate cycle (TCA cycle); Arginine biosynthesis; Purine metabolism; Pyrimidine metabolism; Glycine, serine and threonine metabolism; Monobactam biosynthesis; Lysine biosynthesis; Arginine and proline metabolism; Histidine metabolism; beta-Alanine metabolism; Cyanoamino acid metabolism; D-Amino acid metabolism; Glutathione metabolism; Amino sugar and nucleotide sugar metabolism; Pyruvate metabolism; Glyoxylate and dicarboxylate metabolism; Butanoate metabolism; C5-Branched dibasic acid metabolism; Nicotinate and nicotinamide metabolism; Pantothenate and CoA biosynthesis; Porphyrin metabolism; Nitrogen metabolism
